A KEGG organism pathway
Organism: Hydrogenovibrio marinus (Prokaryotes > Bacteria > other Gammaproteobacteria > Hydrogenovibrio)
Derived from the reference map by orthology, which does not show that the pathway is active here.

Reaction sequence 1
Step 1: GDP-mannose => GDP-4-dehydro-6-deoxy-D-mannose. GDP-mannose <=> GDP-4-dehydro-6-deoxy-D-mannose + H2O (R00888, EC 4.2.1.47). Catalysed by GDPmannose 4,6-dehydratase: gmd (HVMH_0581).
Step 2: GDP-4-dehydro-6-deoxy-D-mannose => GDP-4-dehydro-3,6-dideoxy-alpha-D-mannose. GDP-4-dehydro-6-deoxy-D-mannose + L-Glutamate <=> GDP-4-dehydro-3,6-dideoxy-alpha-D-mannose + 2-Oxoglutarate + Ammonia (R11409, EC 4.2.1.168). Catalysed by GDP-4-dehydro-6-deoxy-alpha-D-mannose 3-dehydratase: HVMH_0583.
Step 3: GDP-4-dehydro-3,6-dideoxy-alpha-D-mannose => GDP-beta-L-colitose. GDP-beta-L-colitose + NAD+ <=> GDP-4-dehydro-3,6-dideoxy-alpha-D-mannose + NADH + H+ (R10420, EC 1.1.1.356). Catalysed by GDP-L-colitose synthase: fcl (HVMH_0582). Alternatively: GDP-beta-L-colitose + NADP+ <=> GDP-4-dehydro-3,6-dideoxy-alpha-D-mannose + NADPH + H+ (R10421, EC 1.1.1.356). Catalysed by GDP-L-colitose synthase: fcl.

Reaction sequence 2 (genes listed for only part of it)
Step 1: D-Glucose 1-phosphate <=> CDP-glucose. CTP + D-Glucose 1-phosphate <=> Diphosphate + CDP-glucose (R00956, EC 2.7.7.33). Catalysed by glucose-1-phosphate cytidylyltransferase: ddhA (HVMH_0572).
Step 2: CDP-glucose => CDP-4-dehydro-6-deoxy-D-glucose. CDP-glucose <=> CDP-4-dehydro-6-deoxy-D-glucose + H2O (R02426, EC 4.2.1.45). Catalysed by CDP-glucose 4,6-dehydratase: rfbG (HVMH_0573).
Step 3: CDP-4-dehydro-6-deoxy-D-glucose => CDP-4-dehydro-3,6-dideoxy-D-glucose. CDP-4-dehydro-3,6-dideoxy-D-glucose + NAD+ + H2O <=> CDP-4-dehydro-6-deoxy-D-glucose + NADH + H+ (R03391, EC 1.17.1.1). Catalysed by CDP-4-dehydro-6-deoxyglucose reductase, E3: ascD (HVMH_0571), HVMH_2218; CDP-4-dehydro-6-deoxyglucose reductase, E1: ddhC (HVMH_0574), HVMH_0583. Alternatively: CDP-4-dehydro-3,6-dideoxy-D-glucose + NADP+ + H2O <=> CDP-4-dehydro-6-deoxy-D-glucose + NADPH + H+ (R03392, EC 1.17.1.1). Catalysed by CDP-4-dehydro-6-deoxyglucose reductase, E3: ascD, HVMH_2218; CDP-4-dehydro-6-deoxyglucose reductase, E1: ddhC, HVMH_0583.
Step 4: CDP-4-dehydro-3,6-dideoxy-D-glucose => CDP-3,6-dideoxy-D-glucose. Reaction R04265. No gene is listed for this step.
Step 5: CDP-3,6-dideoxy-D-glucose <=> CDP-3,6-dideoxy-D-mannose. Reaction R04266. No gene is listed for this step.

Reaction sequence 3 (genes listed for only part of it)
Step 1: D-Fructose 6-phosphate => D-Mannose 6-phosphate. Reaction R00772. No gene is listed for this step.
Step 2: D-Mannose 6-phosphate <=> D-Mannose 1-phosphate (R01818, EC 5.4.2.8). Catalysed by phosphomannomutase / phosphoglucomutase: HVMH_2033.
Step 3: D-Mannose 1-phosphate <=> GDP-mannose. GTP + D-Mannose 1-phosphate <=> Diphosphate + GDP-mannose (R00885, EC 2.7.7.13). Catalysed by mannose-1-phosphate guanylyltransferase: xanB (HVMH_0589).
Step 4: GDP-mannose => GDP-4-dehydro-6-deoxy-D-mannose. Reaction R00888 (gmd), as in step 1 of reaction sequence 1.
Step 5: GDP-4-dehydro-6-deoxy-D-mannose => GDP-4-amino-4,6-dideoxy-alpha-D-mannose. GDP-4-amino-4,6-dideoxy-alpha-D-mannose + 2-Oxoglutarate <=> GDP-4-dehydro-6-deoxy-D-mannose + L-Glutamate (R10460, EC 2.6.1.102). Catalysed by perosamine synthetase: HVMH_1513.

Reaction sequence 4 (genes listed for only part of it)
Step 1: UDP-N-acetyl-alpha-D-glucosamine => UDP-2-acetamido-2,6-dideoxy-beta-L-arabino-hexos-4-ulose. UDP-N-acetyl-alpha-D-glucosamine <=> UDP-2-acetamido-2,6-dideoxy-beta-L-arabino-hexos-4-ulose + H2O (R09697, EC 4.2.1.115). Catalysed by UDP-N-acetylglucosamine 4,6-dehydratase: wbjB (HVMH_0600).
Step 2: UDP-2-acetamido-2,6-dideoxy-beta-L-arabino-hexos-4-ulose => UDP-2-acetamido-2,6-dideoxy-beta-L-lyxo-4-hexulose. Reaction R12553. No gene is listed for this step.
Step 3: UDP-2-acetamido-2,6-dideoxy-beta-L-lyxo-4-hexulose => UDP-2-acetamido-2,6-dideoxy-beta-L-talose. Reaction R12552. No gene is listed for this step.
Step 4: UDP-2-acetamido-2,6-dideoxy-beta-L-talose <=> UDP-N-acetyl-beta-L-fucosamine (R10676, EC 5.1.3.28). Catalysed by UDP-N-acetyl-L-fucosamine synthase: HVMH_0601.

Further reactions
UDP-glucose => UDP-glucuronate. UDP-glucose + H2O + 2 NAD+ <=> UDP-glucuronate + 2 NADH + 2 H+ (R00286, EC 1.1.1.22). Catalysed by UDPglucose 6-dehydrogenase: HVMH_0748, HVMH_1748.
dTDP-4-dehydro-beta-L-rhamnose => dTDP-L-rhamnose. dTDP-L-rhamnose + NADP+ <=> dTDP-4-dehydro-beta-L-rhamnose + NADPH + H+ (R02777, EC 1.1.1.133). Catalysed by dTDP-4-dehydrorhamnose reductase: HVMH_0599.
GDP-4-dehydro-6-deoxy-D-mannose => GDP-L-fucose. GDP-L-fucose + NADP+ <=> GDP-4-dehydro-6-deoxy-D-mannose + NADPH + H+ (R05692, EC 1.1.1.271). Catalysed by GDP-L-fucose synthase: fcl.
UDP-N-acetyl-alpha-D-glucosamine <=> UDP-N-acetyl-D-mannosamine (R00420, EC 5.1.3.14). Catalysed by UDP-N-acetylglucosamine 2-epimerase (non-hydrolysing): HVMH_0601.
D-Glucose 1-phosphate <=> UDP-glucose. UTP + D-Glucose 1-phosphate <=> Diphosphate + UDP-glucose (R00289, EC 2.7.7.9). Catalysed by UTP--glucose-1-phosphate uridylyltransferase: galU (HVMH_0746).
N-Acetyl-alpha-D-glucosamine 1-phosphate => UDP-N-acetyl-alpha-D-glucosamine. UTP + N-Acetyl-alpha-D-glucosamine 1-phosphate <=> Diphosphate + UDP-N-acetyl-alpha-D-glucosamine (R00416, EC 2.7.7.23). Catalysed by bifunctional UDP-N-acetylglucosamine pyrophosphorylase / glucosamine-1-phosphate N-acetyltransferase: glmU (HVMH_2270).

The pathway described above: O-Antigen nucleotide sugar biosynthesis - Hydrogenovibrio marinus
KEGG pathway hmar00541
Class: Metabolism > Glycan biosynthesis and metabolism

Modules complete in this genome
CMP-KDO biosynthesis, ribulose-5P => CMP-KDO (M00063)
ADP-LDmanHep biosynthesis, sedoheptulose-7P => ADP-LDmanHep (M00064)
GDP-L-Fuc biosynthesis, GDP-Man => GDP-L-Fuc (M01016)
GDP-L-Col biosynthesis, GDP-Man => GDP-L-Col (M01017)
